Pathway: Ribosome biogenesis in eukaryotes - Xanthomonas cucurbitae
KEGG pathway xcz03008
Organism: Xanthomonas cucurbitae (Prokaryotes > Bacteria > other Gammaproteobacteria > Xanthomonas)
Projected from a reference pathway through KEGG orthologs, so not all of it need apply to this organism.
Only part of this genome's gene assignments is listed here.
Class: Genetic Information Processing > Translation

Genes
- EBN15_05530: ribonuclease III [K03685; EC 3.1.26.3]
- EBN15_01865: serine protein kinase RIO [K07178; EC 2.7.11.1]
